# Fatty acid degradation - Caenibius sp. WL
KEGG pathway caen00071
Organism: Caenibius sp. WL (Prokaryotes > Bacteria > Alphaproteobacteria > Caenibius)
The steps and any description are KEGG's general ones. This genome's genes are matched to them by orthology.
Only part of this genome's gene assignments is listed here.
Class: Metabolism > Lipid metabolism

## beta-Oxidation (module M00087, complete in this genome)
(1) Palmitoyl-CoA => trans-Hexadec-2-enoyl-CoA. Palmitoyl-CoA + FAD <=> trans-Hexadec-2-enoyl-CoA + FADH2 (R01279, EC 1.3.8.7). Catalysed by acyl-CoA dehydrogenase: K5X80_00235, K5X80_05665, K5X80_12860.
(2) trans-Hexadec-2-enoyl-CoA <=> (S)-3-Hydroxyhexadecanoyl-CoA. (S)-3-Hydroxyhexadecanoyl-CoA <=> trans-Hexadec-2-enoyl-CoA + H2O (R04738, EC 4.2.1.17). Catalysed by enoyl-CoA hydratase: K5X80_15900.
(3) (S)-3-Hydroxyhexadecanoyl-CoA <=> 3-Oxopalmitoyl-CoA. (S)-3-Hydroxyhexadecanoyl-CoA + NAD+ <=> 3-Oxopalmitoyl-CoA + NADH + H+ (R04737, EC 1.1.1.35). Catalysed by 3-hydroxyacyl-CoA dehydrogenase: K5X80_00240, K5X80_01410.
(4) 3-Oxopalmitoyl-CoA <=> Tetradecanoyl-CoA + Acetyl-CoA. Reaction R03991.
(5) Tetradecanoyl-CoA => trans-Tetradec-2-enoyl-CoA. Tetradecanoyl-CoA + FAD <=> trans-Tetradec-2-enoyl-CoA + FADH2 (R03990, EC 1.3.8.7). Catalysed by acyl-CoA dehydrogenase: K5X80_00235, K5X80_05665, K5X80_12860.
(6) trans-Tetradec-2-enoyl-CoA <=> (S)-3-Hydroxytetradecanoyl-CoA. (S)-3-Hydroxytetradecanoyl-CoA <=> trans-Tetradec-2-enoyl-CoA + H2O (R04740, EC 4.2.1.17). Catalysed by enoyl-CoA hydratase: K5X80_15900.
(7) (S)-3-Hydroxytetradecanoyl-CoA <=> 3-Oxotetradecanoyl-CoA. (S)-3-Hydroxytetradecanoyl-CoA + NAD+ <=> 3-Oxotetradecanoyl-CoA + NADH (R04739, EC 1.1.1.35). Catalysed by 3-hydroxyacyl-CoA dehydrogenase: K5X80_00240, K5X80_01410.
(8) 3-Oxotetradecanoyl-CoA <=> Lauroyl-CoA + Acetyl-CoA. Reaction R03858.
(9) Lauroyl-CoA => 2-trans-Dodecenoyl-CoA. Lauroyl-CoA + FAD <=> 2-trans-Dodecenoyl-CoA + FADH2 (R03857, EC 1.3.8.7). Catalysed by acyl-CoA dehydrogenase: K5X80_00235, K5X80_05665, K5X80_12860.
(10) 2-trans-Dodecenoyl-CoA <=> (S)-3-Hydroxydodecanoyl-CoA. (S)-3-Hydroxydodecanoyl-CoA <=> 2-trans-Dodecenoyl-CoA + H2O (R04170, EC 4.2.1.17). Catalysed by enoyl-CoA hydratase: K5X80_15900.
(11) (S)-3-Hydroxydodecanoyl-CoA <=> 3-Oxododecanoyl-CoA. (S)-3-Hydroxydodecanoyl-CoA + NAD+ <=> 3-Oxododecanoyl-CoA + NADH + H+ (R04741, EC 1.1.1.35). Catalysed by 3-hydroxyacyl-CoA dehydrogenase: K5X80_00240, K5X80_01410.
(12) 3-Oxododecanoyl-CoA <=> Decanoyl-CoA + Acetyl-CoA. Reaction R04742.
(13) Decanoyl-CoA => trans-Dec-2-enoyl-CoA. Decanoyl-CoA + FAD <=> trans-Dec-2-enoyl-CoA + FADH2 (R04754, EC 1.3.8.7). Catalysed by acyl-CoA dehydrogenase: K5X80_00235, K5X80_05665, K5X80_12860.
(14) trans-Dec-2-enoyl-CoA <=> (S)-Hydroxydecanoyl-CoA. (S)-Hydroxydecanoyl-CoA <=> trans-Dec-2-enoyl-CoA + H2O (R04744, EC 4.2.1.17). Catalysed by enoyl-CoA hydratase: K5X80_15900.
(15) (S)-Hydroxydecanoyl-CoA <=> 3-Oxodecanoyl-CoA. (S)-Hydroxydecanoyl-CoA + NAD+ <=> 3-Oxodecanoyl-CoA + NADH + H+ (R04743, EC 1.1.1.35). Catalysed by 3-hydroxyacyl-CoA dehydrogenase: K5X80_00240, K5X80_01410.
(16) 3-Oxodecanoyl-CoA <=> Octanoyl-CoA + Acetyl-CoA. Reaction R03778.
(17) Octanoyl-CoA => trans-Oct-2-enoyl-CoA. Octanoyl-CoA + FAD <=> trans-Oct-2-enoyl-CoA + FADH2 (R03777, EC 1.3.8.7). Catalysed by acyl-CoA dehydrogenase: K5X80_00235, K5X80_05665, K5X80_12860.
(18) trans-Oct-2-enoyl-CoA <=> (S)-3-Hydroxyoctanoyl-CoA. (S)-3-Hydroxyoctanoyl-CoA <=> trans-Oct-2-enoyl-CoA + H2O (R04746, EC 4.2.1.17). Catalysed by enoyl-CoA hydratase: K5X80_15900.
(19) (S)-3-Hydroxyoctanoyl-CoA <=> 3-Oxooctanoyl-CoA. (S)-3-Hydroxyoctanoyl-CoA + NAD+ <=> 3-Oxooctanoyl-CoA + NADH + H+ (R04745, EC 1.1.1.35). Catalysed by 3-hydroxyacyl-CoA dehydrogenase: K5X80_00240, K5X80_01410.
(20) 3-Oxooctanoyl-CoA <=> Hexanoyl-CoA + Acetyl-CoA. Reaction R04747.
(21) Hexanoyl-CoA => trans-Hex-2-enoyl-CoA. Hexanoyl-CoA + FAD <=> trans-Hex-2-enoyl-CoA + FADH2 (R04751, EC 1.3.8.7). Catalysed by acyl-CoA dehydrogenase: K5X80_00235, K5X80_05665, K5X80_12860.
(22) trans-Hex-2-enoyl-CoA <=> (S)-Hydroxyhexanoyl-CoA. (S)-Hydroxyhexanoyl-CoA <=> trans-Hex-2-enoyl-CoA + H2O (R04749, EC 4.2.1.17). Catalysed by enoyl-CoA hydratase: K5X80_15900.
(23) (S)-Hydroxyhexanoyl-CoA <=> 3-Oxohexanoyl-CoA. (S)-Hydroxyhexanoyl-CoA + NAD+ <=> 3-Oxohexanoyl-CoA + NADH + H+ (R04748, EC 1.1.1.35). Catalysed by 3-hydroxyacyl-CoA dehydrogenase: K5X80_00240, K5X80_01410.
(24) 3-Oxohexanoyl-CoA <=> Butanoyl-CoA + Acetyl-CoA. Acetyl-CoA + Butanoyl-CoA <=> CoA + 3-Oxohexanoyl-CoA (R01177, EC 2.3.1.9). Catalysed by acetyl-CoA C-acetyltransferase: bktB (K5X80_02805), K5X80_09665, bktB (K5X80_12845), K5X80_14625, K5X80_14665, K5X80_14845.
(25) Butanoyl-CoA => Crotonoyl-CoA. Butanoyl-CoA + FAD <=> FADH2 + Crotonoyl-CoA (R01175, EC 1.3.8.7). Catalysed by acyl-CoA dehydrogenase: K5X80_00235, K5X80_05665, K5X80_12860.
(26) Crotonoyl-CoA <=> (S)-3-Hydroxybutanoyl-CoA. (S)-3-Hydroxybutanoyl-CoA <=> Crotonoyl-CoA + H2O (R03026, EC 4.2.1.17). Catalysed by enoyl-CoA hydratase: K5X80_15900.
(27) (S)-3-Hydroxybutanoyl-CoA <=> Acetoacetyl-CoA. (S)-3-Hydroxybutanoyl-CoA + NAD+ <=> Acetoacetyl-CoA + NADH + H+ (R01975, EC 1.1.1.35). Catalysed by 3-hydroxyacyl-CoA dehydrogenase: K5X80_00240, K5X80_01410.
(28) Acetoacetyl-CoA <=> Acetyl-CoA. 2 Acetyl-CoA <=> CoA + Acetoacetyl-CoA (R00238, EC 2.3.1.9). Catalysed by acetyl-CoA C-acetyltransferase: bktB, K5X80_09665, K5X80_14625, K5X80_14665, K5X80_14845.

## Further reactions
  Hexadecanoic acid <=> Palmitoyl-CoA. ATP + Hexadecanoic acid + CoA <=> AMP + Palmitoyl-CoA + Diphosphate (R01280, EC 6.2.1.3). Catalysed by long-chain-fatty-acid---CoA ligase: K5X80_02120, K5X80_02455.
  Primary alcohol <=> Aldehyde. Primary alcohol + NAD+ <=> Aldehyde + NADH + H+ (R00623, EC 1.1.1.1). Catalysed by alcohol dehydrogenase: K5X80_05590; S-(hydroxymethyl)glutathione dehydrogenase / alcohol dehydrogenase: K5X80_01430.
  Aldehyde <=> Fatty acid. Aldehyde + NAD+ + H2O <=> Fatty acid + NADH + H+ (R00631, EC 1.2.1.3). Catalysed by aldehyde dehydrogenase (NAD+): K5X80_05215, K5X80_12720.
  Oxidized rubredoxin => Reduced rubredoxin. 2 Reduced rubredoxin + NAD+ + H+ <=> 2 Oxidized rubredoxin + NADH (R02000, EC 1.18.1.3). Catalysed by 3-phenylpropionate/trans-cinnamate dioxygenase ferredoxin reductase component: K5X80_02945.

## Modules complete in this genome
  beta-Oxidation, acyl-CoA synthesis (M00086)
  beta-Oxidation (M00087)
